Protein modification > glycosylation > N-linked glycosylation > dolichol-phosphate-linked oligosaccharide precursor assembly > alpha-1,3-glucosyltransferase (ALG6)
Cardamine hirsuta, MapMan bin assignment (PLAZA 5.0)

Identifier: 18.1.1.4.9
Parent bin: Protein modification > glycosylation > N-linked glycosylation > dolichol-phosphate-linked oligosaccharide precursor assembly

Genes assigned to this bin (1):
- CARHR291850
